Gut microbiome atlas model msp_0869: Glycerophospholipid metabolism
Organism: unclassified Acidaminococcaceae (metagenomic species pangenome msp_0869)
8 reactions.
The model file names no subsystems; reactions are grouped by the subsystem or pathway that their identifiers have in BiGG, VMH, KEGG or MetaCyc, so a group may be only a fragment of its pathway.

- H2O + Lecithin => Choline + 1,2-diacyl-sn-glycerol 3-phosphate in the cytosol. Phosphatidylcholine phosphatidohydrolase (EC 3.1.4.4), no gene assigned.
- CTP + 1,2-diacyl-sn-glycerol 3-phosphate <=> PPi + CDP-diacylglycerol in the cytosol. CTP:phosphatidate cytidyltransferase (EC 2.7.7.41), no gene assigned.
- H+ + ps_BS => CO2 + Phosphatidylethanolamine in the cytosol. Phsophatidyl-L-serine carboxy-lyase (EC 4.1.1.65), no gene assigned.
- H2O + H+ + Phosphatidylethanolamine => Aminoethanol + 1,2-diacyl-sn-glycerol 3-phosphate in the cytosol. Phosphatidylethanolamine phosphatidohydrolase (EC 3.1.4.4), no gene assigned.
- H2O + Phosphatidylethanolamine => Carboxylic acid + H+ + L-1-Lysophosphatidylethanolamine in the cytosol. Phosphatidylethanolamine 1-acylhydrolase (EC 3.1.1.32), no gene assigned.
- NADPH + H+ + Glycerone-phosphate => NADP + Glycerol-3-phosphate in the cytosol. sn-Glycerol-3-phosphate:NADP+ 2-oxidoreductase (EC 1.1.1.261, 1.1.1.94), no gene assigned.
- FAD + Glycerol-3-phosphate <=> Glycerone-phosphate + FADH2 in the cytosol. sn-Glycerol-3-phosphate:(acceptor) 2-oxidoreductase (EC 1.1.99.5), no gene assigned.
- CTP + Glycerol-3-phosphate <=> PPi + CDPglycerol in the cytosol. CTP:sn-glycerol-3-phosphate cytidylyltransferase (EC 2.7.7.39), no gene assigned.